MapMan bin: Redox homeostasis > tocopherol biosynthesis
Species: Brachypodium distachyon
Database: MapMan bin assignment (PLAZA 5.0)
Identifier: 10.6
Parent bin: Redox homeostasis
Child terms with annotated genes: Redox homeostasis > tocopherol biosynthesis > 4-hydroxyphenylpyruvate dioxygenase (HPPD) (2); Redox homeostasis > tocopherol biosynthesis > homogentisate phytyltransferase (VTE2/HPT) (2); Redox homeostasis > tocopherol biosynthesis > MPBQ-methyltransferase (VTE3) (2); Redox homeostasis > tocopherol biosynthesis > tocopherol cyclase (VTE1/TC) (1); Redox homeostasis > tocopherol biosynthesis > gamma-tocopherol methyltransferase (VTE4/TMT) (1); Redox homeostasis > tocopherol biosynthesis > phytol kinase (VTE5) (3); Redox homeostasis > tocopherol biosynthesis > phytyl-phosphate kinase (VTE6) (1)

Redox homeostasis > tocopherol biosynthesis > 4-hydroxyphenylpyruvate dioxygenase (HPPD) (2):
- LOC100824928 (4-hydroxyphenylpyruvate dioxygenase)
- LOC100841334 (4-hydroxyphenylpyruvate dioxygenase)

Redox homeostasis > tocopherol biosynthesis > homogentisate phytyltransferase (VTE2/HPT) (2):
- LOC100840598 (homogentisate geranylgeranyltransferase)
- LOC100821283 (probable homogentisate phytyltransferase 1, chloroplastic)

Redox homeostasis > tocopherol biosynthesis > MPBQ-methyltransferase (VTE3) (2):
- LOC100831760 (2-methyl-6-phytyl-1,4-hydroquinone methyltransferase 2, chloroplastic)
- LOC100837610 (2-methyl-6-phytyl-1,4-hydroquinone methyltransferase 2, chloroplastic)

Redox homeostasis > tocopherol biosynthesis > tocopherol cyclase (VTE1/TC) (1):
Bradi3g10250

Redox homeostasis > tocopherol biosynthesis > gamma-tocopherol methyltransferase (VTE4/TMT) (1):
- LOC100836877 (probable tocopherol O-methyltransferase, chloroplastic)

Redox homeostasis > tocopherol biosynthesis > phytol kinase (VTE5) (3):
LOC100826738 LOC100839061 LOC100838535

Redox homeostasis > tocopherol biosynthesis > phytyl-phosphate kinase (VTE6) (1):
- LOC100836029 (protein VTE6, chloroplastic)
